EMBL GEMs Erythrobacter luteus KA37: Inorganic Ion Transport and Metabolism
Organism: Erythrobacter luteus KA37
26 reactions and 15 genes.
The model file names no subsystems; reactions are grouped by the subsystem or pathway that their identifiers have in BiGG, VMH, KEGG or MetaCyc, so a group may be only a fragment of its pathway.

- Calcium [cytosol] + Sodium [periplasm] <=> Sodium [cytosol] + Calcium [periplasm]. Calcium / sodium antiporter (1:1), no gene assigned.
- H+ [cytosol] + 2 Chloride [periplasm] => 2 Chloride [cytosol] + H+ [periplasm]. Chloride transport out via proton antiport (2:1) (periplasm), no gene assigned.
- Co2+ [cytosol] + H+ [periplasm] => H+ [cytosol] + Co2+ [periplasm]. Cobalt (Co+2) transport out via proton antiport (periplasm), encoded by WP_047004939.1 or WP_082124998.1.
- 4 Cu+ + 4 H+ + O2 => 4 Cu2+ + 2 H2O in the periplasm. Cuprous Oxidase (Cu+1) (EC 1.16.3), encoded by WP_047004567.1.
- ATP [cytosol] + H2O [cytosol] + Fe-enterobactin [periplasm] => ADP [cytosol] + Fe-enterobactin [cytosol] + H+ [cytosol] + Phosphate [cytosol]. Fe-enterobactin transport via ABC system (periplasm) (EC 3.6.3.34), no gene assigned.
- 2 Fe-enterobactin + Reduced FMN => 2 Enterochelin + 2 Fe2+ + FMN + 2 H+ in the cytosol. Fe-enterobactin reduction (Fe(III)-unloading), no gene assigned.
- Fe2+ [cytosol] + H+ [periplasm] => H+ [cytosol] + Fe2+ [periplasm]. Iron (Fe+2) transport out via proton antiport (periplasm), encoded by WP_082124998.1.
- ATP [cytosol] + H2O [cytosol] + Fe2+ [periplasm] => ADP [cytosol] + Fe2+ [cytosol] + H+ [cytosol] + Phosphate [cytosol]. Iron (II) transport via ABC system (periplasm), encoded by WP_047004731.1.
- 4 Fe2+ + 4 H+ + O2 => 4 Fe3+ + 2 H2O in the periplasm. Ferroxidase (EC 1.16.3.1), encoded by WP_047004567.1.
- Enterochelin [periplasm] + H+ [periplasm] => H+ [cytosol] + Enterochelin [extracellular space]. Enterochelin transport (secretion periplasm), encoded by WP_047003956.1.
- Mn2+ [cytosol] + H+ [periplasm] => H+ [cytosol] + Mn2+ [periplasm]. Manganese (Mn+2) transport out via proton antiport (periplasm), encoded by WP_047004939.1 or WP_082124998.1.
- ATP [cytosol] + H2O [cytosol] + Molybdate [periplasm] => ADP [cytosol] + H+ [cytosol] + Molybdate [cytosol] + Phosphate [cytosol]. Molybdate transport via ABC system (periplasm) (EC 3.6.3.29), encoded by WP_047003621.1 and WP_047003622.1 and WP_047003623.1.
- Sodium [cytosol] + 2 H+ [periplasm] => 2 H+ [cytosol] + Sodium [periplasm]. Sodium proton antiporter (H:NA is 2) (periplasm), encoded by WP_047004947.1.
- Sodium [cytosol] + H+ [periplasm] => H+ [cytosol] + Sodium [periplasm]. Sodium transport out via proton antiport (cytoplasm to periplasm), encoded by WP_047002527.1 or WP_047003301.1 or WP_047004046.1.
- Ammonium [periplasm] <=> Ammonium [cytosol]. Ammonia reversible transport (periplasm), encoded by WP_047004092.1 (can also be spontaneous).
- Nickel [cytosol] + H+ [periplasm] => H+ [cytosol] + Nickel [periplasm]. Nickle (Ni+2) transport out via proton antiport (periplasm), encoded by WP_047004939.1 or WP_082124998.1.
- O2 [periplasm] <=> O2 [cytosol]. O2 transport via diffusion (periplasm), spontaneous (no gene).
- ATP [cytosol] + H2O [cytosol] + Salmochelin-S4-Fe-III [periplasm] => ADP [cytosol] + H+ [cytosol] + Phosphate [cytosol] + Salmochelin-S4-Fe-III [cytosol]. Salmochelin S4 Fe III transport via ABC system periplasm, no gene assigned.
- Reduced FMN + 2 Salmochelin-S4-Fe-III => 2 Fe2+ + FMN + 2 H+ + 2 Salmochelin-S4 in the cytosol. Salmochelin S4 Fe III reduction Fe III unloading, no gene assigned.
- H+ [periplasm] + Salmochelin-S4 [periplasm] => H+ [cytosol] + Salmochelin-S4 [extracellular space]. Salmochelin S4 transport secretion periplasm, no gene assigned.
- ATP [cytosol] + H2O [cytosol] + Sulfate [periplasm] => ADP [cytosol] + H+ [cytosol] + Phosphate [cytosol] + Sulfate [cytosol]. Sulfate transport via ABC system (periplasm) (EC 3.6.3.25), encoded by WP_047003621.1 and WP_047003622.1 and WP_047003623.1.
- Zinc [cytosol] + H+ [periplasm] => H+ [cytosol] + Zinc [periplasm]. Zinc (Zn+2) transport out via proton antiport (periplasm), encoded by WP_047004939.1 or WP_082124998.1.
- Cadmium [cytosol] + H+ [periplasm] => H+ [cytosol] + Cadmium [periplasm]. Cadmium (Cd+2) transport out via proton antiport (periplasm), encoded by WP_047004939.1 or WP_082124998.1.
- Cadmium [periplasm] => Cadmium [cytosol]. Cadmium (+2) transport in via permease (no H+), no gene assigned.
- H+ [periplasm] + Potassium [periplasm] => H+ [cytosol] + Potassium [cytosol]. Potassium transport in via proton symport (periplasm), encoded by WP_047002719.1.
- Potassium [cytosol] + H+ [periplasm] => H+ [cytosol] + Potassium [periplasm]. Potassium transport out via proton antiport (periplasm), encoded by WP_047003645.1.

Genes: WP_047004939.1, WP_082124998.1, WP_047004567.1, WP_047004731.1, WP_047003956.1, WP_047002719.1, WP_047003645.1, WP_047003621.1, WP_047003622.1, WP_047003623.1, WP_047004947.1, WP_047002527.1, WP_047003301.1, WP_047004046.1, WP_047004092.1